Organism: Ceratophyllum demersum
Source: MapMan bin assignment (PLAZA 5.0)

Large subunit alpha (2):
CDE02G4539, CDE04G0670

Large subunit beta (2):
CDE02G4367, CDE08G1656

Medium subunit mu (3):
CDE06G2549, CDE11G0775, CDE12G0393

Small subunit sigma (1):
CDE02G3533

MapMan bin: Vesicle trafficking > post-Golgi trafficking > clathrin coated vesicle (CCV) machinery > AP-2 cargo adaptor complex
Identifier: 22.3.1.3
Parent bin: Vesicle trafficking > post-Golgi trafficking > clathrin coated vesicle (CCV) machinery
Child terms with annotated genes: Vesicle trafficking > post-Golgi trafficking > clathrin coated vesicle (CCV) machinery > AP-2 cargo adaptor complex > large subunit alpha (AP2A) (2); Vesicle trafficking > post-Golgi trafficking > clathrin coated vesicle (CCV) machinery > AP-2 cargo adaptor complex > large subunit beta (AP1/2B) (2); Vesicle trafficking > post-Golgi trafficking > clathrin coated vesicle (CCV) machinery > AP-2 cargo adaptor complex > medium subunit mu (AP2M) (3); Vesicle trafficking > post-Golgi trafficking > clathrin coated vesicle (CCV) machinery > AP-2 cargo adaptor complex > small subunit sigma (AP2S) (1)
